# RNA biosynthesis > transcriptional regulation > B3  transcription factor superfamily > transcription factor (REM)

Organism: Trochodendron aralioides
Source: MapMan bin assignment (PLAZA 5.0)

Genes assigned to this bin (16):
TAR374G0219 TAR374G0415 TAR374G0438 TAR374G0856 TAR374G1468 TAR374G1505 TAR374G1627 TAR376G0237 TAR381G0125 TAR381G0288 TAR625G0462 TAR628G1072 TAR628G1113 TAR628G1487 TAR629G1895 TAR633G0539

Identifier: 15.5.5.2
Parent bin: RNA biosynthesis > transcriptional regulation > B3  transcription factor superfamily
